# Solute transport > carrier-mediated transport > IT superfamily

Organism: Petunia axillaris
Source: MapMan bin assignment (PLAZA 5.0)

Solute transport > carrier-mediated transport > IT superfamily > DASS family (4):
Peaxi162Scf00004g02316, Peaxi162Scf00237g00149, Peaxi162Scf00352g00047, Peaxi162Scf01060g00139

Solute transport > carrier-mediated transport > IT superfamily > putative silicon efflux transporter (LSI2) (2):
Peaxi162Scf00057g00144, Peaxi162Scf00848g00218

Solute transport > carrier-mediated transport > IT superfamily > proton:sodium cation antiporter (NHD) (1):
Peaxi162Scf00152g00232

Solute transport > carrier-mediated transport > IT superfamily > phosphate transporter (PHO) (5):
Peaxi162Scf00166g01045, Peaxi162Scf00198g00043, Peaxi162Scf00222g00337, Peaxi162Scf00523g00634, Peaxi162Scf00602g00111

Identifier: 24.2.7
Parent bin: Solute transport > carrier-mediated transport
Child terms with annotated genes: Solute transport > carrier-mediated transport > IT superfamily > DASS family (4); Solute transport > carrier-mediated transport > IT superfamily > putative silicon efflux transporter (LSI2) (2); Solute transport > carrier-mediated transport > IT superfamily > proton:sodium cation antiporter (NHD) (1); Solute transport > carrier-mediated transport > IT superfamily > phosphate transporter (PHO) (5)
